Organism: Cardamine hirsuta
Source: MapMan bin assignment (PLAZA 5.0)

Genes assigned to this bin (1):
- CARHR204090

MapMan bin: Protein modification > targeting peptide maturation > endomembrane system > gamma secretase complex > component PEN2
Identifier: 18.11.1.5.3
Parent bin: Protein modification > targeting peptide maturation > endomembrane system > gamma secretase complex
